A KEGG organism pathway
Organism: Acaryochloris sp. 'Moss Beach' (Prokaryotes > Bacteria > Cyanobacteriota > Acaryochloris)
Derived from the reference map by orthology, which does not show that the pathway is active here.

## Reactions
- L-Glutamate => L-Glutamyl 5-phosphate. ATP + L-Glutamate <=> ADP + L-Glutamyl 5-phosphate (R00239, EC 2.7.2.11). Catalysed by glutamate 5-kinase: proB (HRE53_19095).
- L-Glutamyl 5-phosphate => L-Glutamate 5-semialdehyde. L-Glutamate 5-semialdehyde + Orthophosphate + NADP+ <=> L-Glutamyl 5-phosphate + NADPH + H+ (R03313, EC 1.2.1.41). Catalysed by glutamate-5-semialdehyde dehydrogenase: HRE53_07850, HRE53_03610.

Name of this pathway: Carbapenem biosynthesis - Acaryochloris sp. 'Moss Beach'
KEGG pathway acam00332
Class: Metabolism > Biosynthesis of other secondary metabolites
